# Potri.016G050500 targets

Organism: Populus trichocarpa
Source: PlantRegMap
Method: promoter motif matches that lie in conserved elements or pass the FunTFBS conservation filter

Targets with a functional binding site (FunTFBS) (17):
Potri.011G096900, Potri.016G103900, Potri.015G092600, Potri.016G004400, Potri.011G127900, Potri.002G262400, Potri.017G120700, Potri.018G136700, Potri.005G148300, Potri.006G133500, Potri.002G035000, Potri.T014300, Potri.010G173500, Potri.015G128300, Potri.008G149600, Potri.012G047900, Potri.018G036700

Targets with a motif in a conserved element (151):
Potri.001G042000 Potri.001G043400 Potri.001G056900 Potri.001G069900 Potri.001G085400 Potri.001G092500 Potri.001G114900 Potri.001G227900 Potri.001G244900 Potri.001G274100 Potri.001G321900 Potri.001G413100 Potri.002G015800 Potri.002G043700 Potri.002G049400 Potri.002G129900 Potri.002G173500 Potri.002G174800 Potri.002G184800 Potri.002G255200 Potri.003G089000 Potri.003G117200 Potri.003G122400 Potri.003G139200 Potri.003G163900
Potri.003G179300 Potri.004G003100 Potri.004G003700 Potri.004G004500 Potri.004G005800 Potri.004G011700 Potri.004G033100 Potri.004G045800 Potri.004G064600 Potri.004G109300 Potri.004G109800 Potri.004G110400 Potri.004G117900 Potri.004G148000 Potri.004G202300 Potri.005G007800 Potri.005G009600 Potri.005G078700 Potri.005G112800 Potri.005G128800 Potri.005G128900 Potri.005G138900 Potri.005G201000 Potri.005G228000 Potri.005G255000
Potri.006G016800 Potri.006G095600 Potri.006G109500 Potri.006G119400 Potri.006G204400 Potri.006G276700 Potri.006G278300 Potri.007G045800 Potri.007G046200 Potri.007G070500 Potri.007G077700 Potri.007G089000 Potri.007G127000 Potri.007G127100 Potri.007G136100 Potri.007G136300 Potri.007G146400 Potri.008G073400 Potri.008G133400 Potri.008G139600 Potri.008G166200 Potri.008G216500 Potri.009G035300 Potri.009G038300 Potri.009G128100
Potri.009G128400 Potri.009G129100 Potri.009G148200 Potri.009G149300 Potri.009G149400 Potri.009G159800 Potri.009G166400 Potri.009G166700 Potri.010G101700 Potri.010G108200 Potri.010G114600 Potri.010G127600 Potri.010G163800 Potri.010G176900 Potri.010G183900 Potri.010G197400 Potri.010G209900 Potri.011G039700 Potri.011G046400 Potri.011G054000 Potri.011G058200 Potri.011G089100 Potri.011G165000 Potri.012G004100 Potri.012G048400
Potri.012G090900 Potri.012G138200 Potri.012G141200 Potri.012G142100 Potri.013G000800 Potri.013G040700 Potri.013G041400 Potri.013G066600 Potri.013G085300 Potri.013G100300 Potri.013G118000 Potri.013G152700 Potri.014G060400 Potri.014G085700 Potri.014G096500 Potri.014G134300 Potri.014G136900 Potri.014G149100 Potri.014G181400 Potri.014G184400 Potri.015G009100 Potri.015G021900 Potri.015G056400 Potri.015G070800 Potri.015G104900
Potri.015G110200 Potri.015G111400 Potri.015G136100 Potri.016G042900 Potri.016G097100 Potri.016G098300 Potri.016G106700 Potri.016G141800 Potri.017G062000 Potri.017G149000 Potri.018G008700 Potri.018G010600 Potri.018G012500 Potri.018G052600 Potri.018G062200 Potri.018G091600 Potri.018G120900 Potri.019G082000 Potri.019G083600 Potri.019G085800 Potri.019G092700 Potri.T043600 Potri.T058800 Potri.T104000 Potri.T128600
Potri.T128800
